Organism: Fundicoccus ignavus. Proteins placed by automatic annotation (unreviewed entries).

Other members. Genes: GIY09_01670 (A0A6I2GDC1), GIY09_01440 (A0A6I2GGD6), GIY09_10195 (A0A6I2GRW4)

Pathway: butanoate metabolism (lipid metabolism) in Fundicoccus ignavus.
